Slc34a1
Organism: Mus musculus (translated from human by orthology)
Identifier: Q9D2V6

Regulation collected from pathway and interaction resources:
1. Mast2 acts on Slc34a1 [HPRD, PhosphoPoint; PMID 11099500]